Organism: Strigamia maritima. Proteins placed by automatic annotation (unreviewed entries).

Sub-pathway: selenocysteinyl-tRNA(Sec) from L-seryl-tRNA(Sec) (archaeal/eukaryal route)
Step 2 of 2: O-phospho-L-seryl-tRNA(Sec):L-selenocysteinyl-tRNA synthase (EC 2.9.1.2). Genes: SMAR004522 (T1ITR7)
  O-phospho-L-seryl-tRNA(Sec) + selenophosphate + H2O = L-selenocysteinyl-tRNA(Sec) + 2 phosphate [RHEA:25041]

Pathway: selenocysteinyl-tRNA(Sec) biosynthesis (aminoacyl-trna biosynthesis) in Strigamia maritima.
